Protein homeostasis > proteolysis > serine-type peptidase activities > chloroplast Clp-type protease complex > adaptor component ClpS
Davidia involucrata, MapMan bin assignment (PLAZA 5.0)

Identifier: 19.4.2.9.6
Parent bin: Protein homeostasis > proteolysis > serine-type peptidase activities > chloroplast Clp-type protease complex

Genes assigned to this bin (3):
- Dinv07363
- Dinv40424
- Dinv21120
